Organism: Vaccinium macrocarpon
Source: MapMan bin assignment (PLAZA 5.0)

Genes assigned to this bin (8):
vmacro01040, vmacro16731, vmacro18270, vmacro19142, vmacro19407, vmacro19408, vmacro21899, vmacro21900

MapMan bin: Chromatin organisation > DNA methylation > RNA-directed DNA methylation (RdDM) pathway > auxiliary factor (MORC)
Identifier: 12.5.1.2
Parent bin: Chromatin organisation > DNA methylation > RNA-directed DNA methylation (RdDM) pathway
